Organism: Zea mays
Source: MapMan bin assignment (MapMan store resource 537)

Genes assigned to this bin (2):
- LOC100276126 (uncharacterized LOC100276126)
- LOC100382407 (uncharacterized LOC100382407)

MapMan bin: Vesicle trafficking > multi-pathway trafficking regulation > target membrane fusion > SNARE membrane fusion complexes > Qc-type SNARE components > SFT12-group component
Identifier: 22.5.3.1.4.5
Parent bin: Vesicle trafficking > multi-pathway trafficking regulation > target membrane fusion > SNARE membrane fusion complexes > Qc-type SNARE components
